Organism: Ptilonorhynchus violaceus. Proteins placed by automatic annotation (unreviewed entries).

Member: purine-nucleoside phosphorylase (EC 2.4.2.1). Genes: Pnp (PTIVIO_R05094, A0A7K6CHG5)
  guanosine + phosphate = alpha-D-ribose 1-phosphate + guanine [RHEA:13233]
  inosine + phosphate = alpha-D-ribose 1-phosphate + hypoxanthine [RHEA:27646]
  2'-deoxyguanosine + phosphate = 2-deoxy-alpha-D-ribose 1-phosphate + guanine [RHEA:27738]
  2'-deoxyinosine + phosphate = 2-deoxy-alpha-D-ribose 1-phosphate + hypoxanthine [RHEA:27750]

Pathway: purine nucleoside salvage (purine metabolism) in Ptilonorhynchus violaceus.
